Amphetamine addiction - Physeter macrocephalus (sperm whale)
KEGG pathway pcad05031
Organism: Physeter macrocephalus (sperm whale) (Eukaryotes > Animals > Mammals > Artiodactyla)
Genes are placed on KEGG's reference pathway by orthology. The organism may not use every step.
Class: Human Diseases > Substance dependence

Amphetamine is a psychostimulant drug that exerts persistent addictive effects. Most addictive drugs increase extracellular concentrations of dopamine (DA) in nucleus accumbens (NAc) and medial prefrontal cortex (mPFC), projection areas of mesocorticolimbic DA neurons and key components of the "brain reward circuit". Amphetamine achieves this elevation in extracellular levels of DA by promoting efflux from synaptic terminals. Acute administration of amphetamine induces phosphorylation of cAMP response element-binding protein (CREB) and expression of a number of immediate early genes (IEGs), such as c-fos. The IEGs is likely to initiate downstream molecular events, which may have important roles in the induction and maintenance of addictive states. Chronic exposure to amphetamine induces a unique transcription factor delta FosB, which plays an essential role in long-term adaptive changes in the brain.

Interactions and regulation (reference wiring, genes placed by orthology):
Key: -> activation, -| inhibition, => induced expression, =| repressed expression, --- binding, -+- dissociation, ..> indirect effect, -/- lost interaction, ... state change.
Dopamine -> DRD1
Amfetamine (INN) -| MAOB/MAOA
PRKCA/PRKCB/PRKCG -> SLC6A3
SLC6A3 --- STX1A
L-Glutamate -> GRIN1 group (GRIN1, GRIN2B, GRIN2C, GRIN2D, GRIN3A, GRIN3B); GRIA1 group (GRIA1, GRIA2, GRIA3, GRIA4)
Calcium cation --- CALM1 group (CALM1, CALM3, CALML4, 102977506 [CALM], 102988232 [CALM], 102996886 [CALM], 129392645 [CALM])
CALM1 group -> CAMK2B group (CAMK2B, CAMK2D, CAMK2G, CAMK2A, CAMK4)
CAMK2B group -> CREB1 group (CREB1, ATF2, ATF4, CREB3L2, CREB3L4, CREB3L1, CREB3L3, CREB3, CREB5, ATF6B, 102986837 [ATF2])
CREB1 group => PDYN; ARC; FOS
Amfetamine (INN) -> TH
Amfetamine (INN) -> CAMK2D group (CAMK2B, CAMK2D, CAMK2G, CAMK2A)
CAMK2D group -> SLC6A3
DRD1 -> GNAS/102987258 [GNAS]/102988341 [GNAS]
GNAS/102987258 [GNAS]/102988341 [GNAS] -> ADCY5
ADCY5 -> 3',5'-Cyclic AMP
3',5'-Cyclic AMP -> PRKACB/PRKACA
PRKACB/PRKACA -> GRIA1 group; GRIN1 group; CACNA1C/CACNA1D (phosphorylation)
PPP1R1B -| PPP1CC/PPP1CA/PPP1CB
PPP1CC/PPP1CA/PPP1CB -| CREB1 group (dephosphorylation)
CALM1 group -> PPP3CC group (PPP3CC, PPP3CB, PPP3CA, PPP3R2, PPP3R1)
CREB1 group => FOSB
FOSB --- JUN; SIRT1; HDAC1/HDAC2
FOSB =| FOS
SIRT1 =| FOS
HDAC1/HDAC2 =| FOS

Genes:
MAOB (102992255): amine oxidase [flavin-containing] B [K00274; EC 1.4.3.4]
MAOA (102992526): amine oxidase [flavin-containing] A [K00274; EC 1.4.3.4]
TH (102996827): tyrosine 3-monooxygenase [K00501; EC 1.14.16.2]
DDC (102988654): aromatic-L-amino-acid decarboxylase isoform X1 [K01593; EC 4.1.1.28, 4.1.1.105]
CALM1 (102976671): calmodulin-1 [K02183]
102977506: uncharacterized protein LOC102977506 [K02183]
102988232: calmodulin-alpha [K02183]
CALM3 (102988309): calmodulin-3 [K02183]
CALML4 (102993731): calmodulin-like protein 4 isoform X1 [K02183]
102996886: calmodulin-1-like [K02183]
129392645: neo-calmodulin-like [K02183]
PRKCA (102974888): protein kinase C alpha type [K02677; EC 2.7.11.13]
DRD1 (102989391): D(1A) dopamine receptor [K04144]
PRKACB (102981091): cAMP-dependent protein kinase catalytic subunit beta isoform X1 [K04345; EC 2.7.11.11]
PRKACA (102995361): cAMP-dependent protein kinase catalytic subunit alpha isoform X1 [K04345; EC 2.7.11.11]
PPP3CC (102973173): serine/threonine-protein phosphatase 2B catalytic subunit gamma isoform isoform X2 [K04348; EC 3.1.3.16]
PPP3CB (102990815): serine/threonine-protein phosphatase 2B catalytic subunit beta isoform isoform X8 [K04348; EC 3.1.3.16]
PPP3CA (102994784): protein phosphatase 3 catalytic subunit alpha isoform X1 [K04348; EC 3.1.3.16]
ATF4 (102984157): cyclic AMP-dependent transcription factor ATF-4 [K04374]
FOS (102982453): protein c-Fos [K04379]
JUN (102975458): transcription factor Jun [K04448]
ATF2 (102974369): LOW QUALITY PROTEIN: cyclic AMP-dependent transcription factor ATF-2 [K04450]
102986837: LOW QUALITY PROTEIN: cyclic AMP-dependent transcription factor ATF-2-like [K04450]
CAMK2B (102980540): calcium/calmodulin-dependent protein kinase type II subunit beta isoform X1 [K04515; EC 2.7.11.17]
CAMK2D (102988954): calcium/calmodulin-dependent protein kinase type II subunit delta isoform X25 [K04515; EC 2.7.11.17]
CAMK2G (102994812): calcium/calmodulin-dependent protein kinase type II subunit gamma isoform X2 [K04515; EC 2.7.11.17]
CAMK2A (102995187): calcium/calmodulin-dependent protein kinase type II subunit alpha [K04515; EC 2.7.11.17]
STX1A (102978415): syntaxin-1A isoform X1 [K04560]
102987258: guanine nucleotide-binding protein G(s) subunit alpha [K04632]
102988341: guanine nucleotide-binding protein G(s) subunit alpha [K04632]
GNAS (102993267): guanine nucleotide-binding protein G(s) subunit alpha isoform X2 [K04632]
CACNA1C (102989784): voltage-dependent L-type calcium channel subunit alpha-1C isoform X1 [K04850]
CACNA1D (102976068): voltage-dependent L-type calcium channel subunit alpha-1D isoform X1 [K04851]
SLC6A3 (102981726): sodium-dependent dopamine transporter [K05036]
GRIA1 (102979222): glutamate receptor 1 isoform X1 [K05197]
GRIA2 (102979311): glutamate receptor 2 isoform X1 [K05198]
GRIA3 (102977762): glutamate receptor 3 isoform X1 [K05199]
GRIA4 (102995572): glutamate receptor 4 isoform X1 [K05200]
GRIN1 (102987558): glutamate receptor ionotropic, NMDA 1 isoform X1 [K05208]
GRIN2B (102992015): glutamate receptor ionotropic, NMDA 2B [K05210]
GRIN2C (102978983): glutamate receptor ionotropic, NMDA 2C isoform X1 [K05211]
GRIN2D (102995656): glutamate receptor ionotropic, NMDA 2D [K05212]
GRIN3A (102977845): glutamate receptor ionotropic, NMDA 3A [K05213]
GRIN3B (102977174): LOW QUALITY PROTEIN: glutamate receptor ionotropic, NMDA 3B [K05214]
CAMK4 (102984487): calcium/calmodulin-dependent protein kinase type IV [K05869; EC 2.7.11.17]
CREB1 (102989082): cyclic AMP-responsive element-binding protein 1 isoform X1 [K05870]
HDAC1 (102991367): histone deacetylase 1 isoform X1 [K06067; EC 3.5.1.98]
HDAC2 (102993806): histone deacetylase 2 isoform X3 [K06067; EC 3.5.1.98]
PPP3R2 (112065477): LOW QUALITY PROTEIN: calcineurin subunit B type 2 [K06268]
PPP3R1 (112067521): calcineurin subunit B type 1 [K06268]
PPP1CC (102981359): serine/threonine-protein phosphatase PP1-gamma catalytic subunit [K06269; EC 3.1.3.16]
PPP1CA (102981740): serine/threonine-protein phosphatase PP1-alpha catalytic subunit [K06269; EC 3.1.3.16]
PPP1CB (102992996): serine/threonine-protein phosphatase PP1-beta catalytic subunit [K06269; EC 3.1.3.16]
ADCY5 (102983319): adenylate cyclase type 5 [K08045; EC 4.6.1.1]
SLC18A1 (102978728): chromaffin granule amine transporter [K08155]
SLC18A2 (102994134): synaptic vesicular amine transporter [K08155]
FOSB (102980707): protein FosB isoform X1 [K09029]
CREB5 (102985635): cyclic AMP-responsive element-binding protein 5 isoform X3 [K09047]
CREB3L2 (102975387): cyclic AMP-responsive element-binding protein 3-like protein 2 isoform X1 [K09048]
CREB3L4 (102986078): cyclic AMP-responsive element-binding protein 3-like protein 4 isoform X3 [K09048]
CREB3L1 (102987194): cyclic AMP-responsive element-binding protein 3-like protein 1 [K09048]
CREB3L3 (102994621): cyclic AMP-responsive element-binding protein 3-like protein 3 isoform X2 [K09048]
CREB3 (129391322): cyclic AMP-responsive element-binding protein 3 [K09048]
ATF6B (102978131): LOW QUALITY PROTEIN: cyclic AMP-dependent transcription factor ATF-6 beta [K09049]
SIRT1 (102993364): NAD-dependent protein deacetylase sirtuin-1 isoform X3 [K11411; EC 2.3.1.286]
PPP1R1B (102992677): protein phosphatase 1 regulatory subunit 1B isoform X2 [K15494]
PDYN (102984704): proenkephalin-B [K15840]
ARC (102984047): activity-regulated cytoskeleton-associated protein [K15867]
PRKCB (102974383): protein kinase C beta type [K19662; EC 2.7.11.13]
PRKCG (102983841): protein kinase C gamma type [K19663; EC 2.7.11.13]
